L-proline degradation into L-glutamate in Muntiacus muntjak

Class: Amino-acid degradation. Proteins placed by automatic annotation (unreviewed entries).

Sub-pathway: L-glutamate from L-proline
Step 2 of 2: L-glutamate gamma-semialdehyde dehydrogenase (EC 1.2.1.88). Genes: FD754_005042 (A0A5N3WKS1)
  L-glutamate 5-semialdehyde + NAD(+) + H2O = L-glutamate + NADH + 2 H(+) [RHEA:30235]
